Vitamin A metabolism in Prevotella veroralis F0319
Subsystem of AGORA2 Prevotella veroralis F0319, a genome-scale metabolic model of Prevotella veroralis F0319, version 2.01. It holds 3 reactions and 3 genes.
Reactions are grouped by the subsystem they have in other AGORA2 strains.

1. Retinol Isomerase (11-Cis), EC 5.2.1.7
   All-trans-Retinol <-> 11-cis-retinol  (cytoplasm)
   Genes: WP_004383826.1

2. Long-Chain-Alcohol O-Fatty-Acyltransferase, EC 2.3.1.75, 2.3.1.76, 2.3.1.135
   Palmitoyl-CoA (n-C16:0CoA) + 11-cis-retinol <-> 11-Cis-Retinyl-Palmitate + CoA  (cytoplasm)
   Genes: HMPREF0973_RS11885 or WP_004384635.1

3. Acyl-CoA:retinol O-acyltransferase
   Acyl coenzyme A + All-trans-Retinol <-> Retinyl Ester + CoA + H+  (cytoplasm)
   Genes: WP_004384635.1 or HMPREF0973_RS11885

Genes: HMPREF0973_RS11885, WP_004384635.1, WP_004383826.1